Maridesulfovibrio salexigens DSM 2638

Carbohydrate-active enzymes of this genome, by CAZy family (locus or protein name [GenBank protein]).
Taxonomy ID: 526222
Lineage: cellular organisms; Bacteria; Pseudomonadati; Thermodesulfobacteriota; Desulfovibrionia; Desulfovibrionales; Desulfovibrionaceae; Maridesulfovibrio; Maridesulfovibrio salexigens
Glycoside Hydrolases (GH) in 14 proteins; GlycosylTransferases (GT) in 61 proteins; Polysaccharide Lyases (PL) in 2 proteins; Carbohydrate Esterases (CE) in 1 proteins; Carbohydrate-Binding Modules (CBM) in 3 proteins

GH3 (1): Desal_1089 [ACS79153.1]
GH23 (1): Desal_1459 [ACS79521.1]
GH23+CBM50+CBM50+CBM50 (1): Desal_3820 [ACS81865.1]
GH57 (2): Desal_0570 [ACS78636.1]; Desal_2000 [ACS80060.1]
GH77 (1): Desal_1074 [ACS79138.1]
GH102 (2): Desal_1024 [ACS79089.1]; Desal_1729 [ACS79791.1]
GH103 (1): Desal_2619 [ACS80674.1]
GH166 (1): Desal_2690 [ACS80744.1]
GH191 (1): Desal_2692 [ACS80746.1]
GHnc (1): Desal_1286 [ACS79348.1]
GT1 (2): Desal_1766 [ACS79828.1]; Desal_1762 [ACS79824.1]
GT2 (18): Desal_0526 [ACS78593.1]; Desal_0893 [ACS78959.1]; Desal_0966 [ACS79031.1]; Desal_1071 [ACS79135.1]; Desal_1103 [ACS79167.1]; Desal_2294 [ACS80350.1]; Desal_2555 [ACS80611.1]; Desal_2796 [ACS80848.1]; Desal_3364 [ACS81414.1]; Desal_3584 [ACS81630.1]; Desal_3609 [ACS81655.1]; Desal_0028 [ACS78100.1]; Desal_0568 [ACS78634.1]; Desal_0586 [ACS78652.1]; Desal_1246 [ACS79309.1]; Desal_2617 [ACS80672.1]; Desal_3202 [ACS81253.1]; Desal_3671 [ACS81717.1]
GT4 (17): Desal_0405 [ACS78472.1]; Desal_0766 [ACS78832.1]; Desal_1247 [ACS79310.1]; Desal_1307 [ACS79369.1]; Desal_1764 [ACS79826.1]; Desal_1765 [ACS79827.1]; Desal_2046 [ACS80106.1]; Desal_2431 [ACS80487.1]; Desal_2618 [ACS80673.1]; Desal_2684 [ACS80738.1]; Desal_3468 [ACS81516.1]; Desal_3614 [ACS81660.1]; Desal_3712 [ACS81757.1]; Desal_3367 [ACS81417.1]; Desal_3626 [ACS81672.1]; Desal_3627 [ACS81673.1]; Desal_3711 [ACS81756.1]
GT5 (1): Desal_2792 [ACS80844.1]
GT9 (6): Desal_1537 [ACS79599.1]; Desal_3572 [ACS81618.1]; Desal_3650 [ACS81696.1]; Desal_1967 [ACS80027.1]; Desal_2828 [ACS80880.1]; Desal_3008 [ACS81060.1]
GT19 (1): Desal_0987 [ACS79052.1]
GT28 (1): Desal_0691 [ACS78757.1]
GT30 (1): Desal_0980 [ACS79045.1]
GT35 (3): Desal_1628 [ACS79690.1]; Desal_2872 [ACS80924.1]; Desal_3397 [ACS81446.1]
GT51 (2): Desal_0714 [ACS78780.1]; Desal_2168 [ACS80226.1]
GT66 (1): Desal_3646 [ACS81692.1]
GT83 (3): Desal_0098 [ACS78169.1]; Desal_0809 [ACS78875.1]; Desal_2867 [ACS80919.1]
GT119 (2): Desal_0692 [ACS78758.1]; Desal_3461 [ACS81509.1]
GTnc (3): Desal_0578 [ACS78644.1]; Desal_1767 [ACS79829.1]; Desal_3633 [ACS81679.1]
PL12 (1): Desal_3470 [ACS81518.1]
PLnc (1): Desal_2421 [ACS80477.1]
CE11 (1): Desal_2604 [ACS80659.1]
CBM48+GH13 (2): Desal_2791 [ACS80843.1]; Desal_1075 [ACS79139.1]